Nucleotide interconversion in Escherichia coli 536A
Subsystem of AGORA2 Escherichia coli 536A, a genome-scale metabolic model of Escherichia coli 536A, version 2.01. It holds 77 reactions and 48 genes.

1. 2,3-Cyclic UMP 3-nucleotidohydrolase (23PDE2), EC 3.1.4.16
   2,3-cyclic UMP(1-) + Water => 3-UMP(2-) + proton  (cytosol)
   Genes: Escherichia_coli_536A__.RAST.CDS.272

2. 2,3-Cyclic CMP 3-nucleotidohydrolase (23PDE4), EC 3.1.4.16
   2,3-Cyclic CMP + Water => 3-cmp + proton  (cytosol)
   Genes: Escherichia_coli_536A__.RAST.CDS.272

3. 2,3-Cyclic AMP 3-nucleotidohydrolase (23PDE7), EC 3.1.4.16
   2,3-Cyclic AMP + Water => 3-AMP(2-) + proton  (cytosol)
   Genes: Escherichia_coli_536A__.RAST.CDS.272

4. 2,3-Cyclic GMP 3-nucleotidohydrolase (23PDE9), EC 3.1.4.16
   2,3-Cyclic GMP + Water => 3-GMP + proton  (cytosol)
   Genes: Escherichia_coli_536A__.RAST.CDS.272

5. Adenylate Kinase (ADK1), EC 2.7.4.3
   AMP + ATP <=> 2 ADP  (cytosol)
   Genes: 562.374.5513_17.peg

6. adenylate kinase (Inorganic triphosphate) (ADK2), EC 2.7.4.3
   AMP + triphosphate(5-) <=> ADP + Diphosphate  (cytosol)
   Genes: Escherichia_coli_536A__.RAST.CDS.2999

7. Adentylate Kinase (GTP) (ADK3), EC 2.7.4.10, 2.7.4.4
   AMP + GTP <=> ADP + GDP  (cytosol)
   Genes: 562.374.5513_17.peg

8. Adenylate Cyclase (ADNCYC), EC 4.6.1.1
   ATP => 3,5-cyclic AMP(1-) + Diphosphate  (cytosol)
   Genes: (Escherichia_coli_536A__.RAST.CDS.1779 or Escherichia_coli_536A__.RAST.CDS.3615) or (Escherichia_coli_536A__.RAST.CDS.3615 or Escherichia_coli_536A__.RAST.CDS.1779)

9. ADPribose Diphosphatase (ADPRDP), EC 3.6.1.13
   ADPribose + Water => AMP + 2 proton + alpha-D-Ribose 5-phosphate  (cytosol)
   Genes: Escherichia_coli_536A__.RAST.CDS.3633

10. AMP nucleosidase (AMPN), EC 3.2.2.4
   AMP + Water => Adenine + alpha-D-Ribose 5-phosphate  (cytosol)
   Genes: Escherichia_coli_536A__.RAST.CDS.2420

11. adenine deaminase (ADD), EC 3.5.4.2
   Adenine + Water + proton => Hypoxanthine + Ammonium  (cytosol)
   Genes: Escherichia_coli_536A__.RAST.CDS.896

12. hypoxanthine dehydrogenase (HXAND), EC 1.17.1.4
   Water + Hypoxanthine + Nicotinamide adenine dinucleotide => proton + Nicotinamide adenine dinucleotide - reduced + Xanthine  (cytosol)
   Genes: Escherichia_coli_536A__.RAST.CDS.768 or Escherichia_coli_536A__.RAST.CDS.2708 or Escherichia_coli_536A__.RAST.CDS.2707 or Escherichia_coli_536A__.RAST.CDS.2706

13. Purine-Nucleoside Phosphorylase (Xanthosine) (PUNP7), EC 2.4.2.-, 2.4.2.1
   hydrogenphosphate + xanthosine <=> alpha-D-Ribose 1-phosphate + Xanthine  (cytosol)
   Genes: Escherichia_coli_536A__.RAST.CDS.712

14. Purine-Nucleoside Phosphorylase (Adenosine) (PUNP1), EC 2.4.2.1
   Adenosine + hydrogenphosphate <=> Adenine + alpha-D-Ribose 1-phosphate  (cytosol)
   Genes: Escherichia_coli_536A__.RAST.CDS.712

15. Ap4A hydrolase (AP4AH), EC 3.6.1.41
   P(1),P(4)-bis(5-adenosyl) tetraphosphate(4-) + Water => 2 ADP + 2 proton  (cytosol)
   Genes: Escherichia_coli_536A__.RAST.CDS.636

16. 3, 5-Bisphosphate Nucleotidase (BPNT), EC 3.1.3.7, 3.1.3.97
   Water + adenosine 3,5-bismonophosphate(4-) => AMP + hydrogenphosphate  (cytosol)
   Genes: Escherichia_coli_536A__.RAST.CDS.271

17. ATPcytidine 5-Phosphotransferase (CYTDK1), EC 2.7.1.213, 2.7.1.48
   ATP + Cytidine => ADP + CMP + proton  (cytosol)
   Genes: Escherichia_coli_536A__.RAST.CDS.1229

18. cytidine kinase (GTP) (CYTDK2), EC 2.7.1.213, 2.7.1.48
   Cytidine + GTP => CMP + GDP + proton  (cytosol)
   Genes: Escherichia_coli_536A__.RAST.CDS.1229

19. Cytidylate Kinase (CMP) (CYTK1), EC 2.7.4.14, 2.7.4.25
   ATP + CMP <=> ADP + CDP  (cytosol)
   Genes: Escherichia_coli_536A__.RAST.CDS.4190

20. adenylate kinase (CTP) (ADK5)
   AMP + CTP <=> ADP + CDP  (cytosol)
   Genes: 562.374.5513_17.peg

21. Nucleoside-Diphosphate Kinase (ATP:CDP) (NDPK3), EC 2.7.4.6
   ATP + CDP <=> ADP + CTP  (cytosol)
   Genes: Escherichia_coli_536A__.RAST.CDS.2512

22. dCTP deaminase (DCTPD2), EC 3.5.4.13
   CTP + Water + proton => Ammonium + UTP  (cytosol)
   Genes: Escherichia_coli_536A__.RAST.CDS.1230

23. CTP Synthase (NH3) (CTPS1), EC 6.3.4.2
   ATP + Ammonium + UTP => ADP + CTP + 2 proton + hydrogenphosphate  (cytosol)
   Genes: Escherichia_coli_536A__.RAST.CDS.2808

24. ribonucleoside-triphosphate reductase (CTP) (RNTR3), EC 1.17.4.2
   CTP + Reduced thioredoxin => dCTP + Water + Oxidized thioredoxin  (cytosol)
   Genes: Escherichia_coli_536A__.RAST.CDS.250

25. adenylate kinase (dCTP) (ADK8)
   AMP + dCTP <=> ADP + dCDP  (cytosol)
   Genes: 562.374.5513_17.peg

26. Cytidylate Kinase (dCMP) (CYTK2), EC 2.7.4.13, 2.7.4.14, 2.7.4.25
   ATP + dCMP <=> ADP + dCDP  (cytosol)
   Genes: Escherichia_coli_536A__.RAST.CDS.4190

27. Nucleoside-Diphosphate Kinase (ATP:dCDP) (NDPK7), EC 2.7.4.6
   ATP + dCDP <=> ADP + dCTP  (cytosol)
   Genes: Escherichia_coli_536A__.RAST.CDS.2512

28. dCTP deaminase (DCTPD), EC 3.5.4.13
   dCTP + Water + proton => dUTP + Ammonium  (cytosol)
   Genes: Escherichia_coli_536A__.RAST.CDS.1230

29. adenylate kinase (dUTP) (ADK11)
   AMP + dUTP <=> ADP + dUDP  (cytosol)
   Genes: 562.374.5513_17.peg

30. Nucleoside-Diphosphate Kinase (ATP:dUDP) (NDPK6), EC 2.7.4.6
   ATP + dUDP <=> ADP + dUTP  (cytosol)
   Genes: Escherichia_coli_536A__.RAST.CDS.2512

31. UTPcytidine 5-phosphotransferase (CYTDK4), EC 2.7.1.48
   Cytidine + UTP => CMP + proton + UDP  (cytosol)
   Genes: Escherichia_coli_536A__.RAST.CDS.1229

32. Nucleoside-Diphosphate Kinase (ATP:UDP) (NDPK2), EC 2.7.4.6
   ATP + UDP <=> ADP + UTP  (cytosol)
   Genes: 562.374.3134_16.peg

33. ribonucleoside-triphosphate reductase (UTP) (RNTR4), EC 1.17.4.2
   Reduced thioredoxin + UTP => dUTP + Water + Oxidized thioredoxin  (cytosol)
   Genes: Escherichia_coli_536A__.RAST.CDS.250

34. Uridine triphosphate:AMP phosphotransferase (UTPATPT), EC 2.7.4.10
   AMP + UTP <=> ADP + UDP  (cytosol)
   Genes: 562.374.5513_17.peg

35. Ribonucleoside-Diphosphate Reductase (CDP) (RNDR3), EC 1.17.4.1
   CDP + Reduced thioredoxin => dCDP + Water + Oxidized thioredoxin  (cytosol)
   Genes: Escherichia_coli_536A__.RAST.CDS.4632 or (Escherichia_coli_536A__.RAST.CDS.4348 and Escherichia_coli_536A__.RAST.CDS.4347 and Escherichia_coli_536A__.RAST.CDS.4346) or Escherichia_coli_536A__.RAST.CDS.4633

36. Deoxyguanylate Kinase (dGMP:ATP) (DGK1), EC 2.7.4.12, 2.7.4.13, 2.7.4.8
   ATP + dGMP <=> ADP + dGDP  (cytosol)
   Genes: Escherichia_coli_536A__.RAST.CDS.5049 or Escherichia_coli_536A__.RAST.CDS.1627

37. adenylate kinase (dGTP) (ADK9)
   AMP + dGTP <=> ADP + dGDP  (cytosol)
   Genes: 562.374.5513_17.peg

38. Nucleoside-Diphosphate Kinase (ATP:dGDP) (NDPK5), EC 2.7.4.6
   ATP + dGDP <=> ADP + dGTP  (cytosol)
   Genes: Escherichia_coli_536A__.RAST.CDS.2512

39. Deoxyuridine Kinase (ATP:Deoxyuridine) (DURIK1), EC 2.7.1.145, 2.7.1.21
   ATP + Deoxyuridine => ADP + dUMP + proton  (cytosol)
   Genes: Escherichia_coli_536A__.RAST.CDS.74

40. Thymidylate Synthase (TMDS), EC 2.1.1.45
   dUMP + 5,10-Methylenetetrahydrofolate => 7,8-Dihydrofolate + dTMP  (cytosol)
   Genes: 562.374.3854_20.peg

41. DTMP Kinase (DTMPK), EC 2.7.4.12, 2.7.4.13, 2.7.4.9
   ATP + dTMP => ADP + dTDP  (cytosol)
   Genes: Escherichia_coli_536A__.RAST.CDS.4495

42. adenylate kinase (dTTP) (ADK10)
   AMP + dTTP <=> ADP + dTDP  (cytosol)
   Genes: 562.374.5513_17.peg

43. Nucleoside-Diphosphate Kinase (ATP:dTDP) (NDPK4), EC 2.7.4.6
   ATP + dTDP <=> ADP + dTTP  (cytosol)
   Genes: Escherichia_coli_536A__.RAST.CDS.2512

44. Deoxyuridine Phosphorylase (DURIPP), EC 2.4.2.1, 2.4.2.2, 2.4.2.3, 2.4.2.4
   Deoxyuridine + hydrogenphosphate <=> 2-Deoxy-D-ribose 1-phosphate + uracil  (cytosol)
   Genes: Escherichia_coli_536A__.RAST.CDS.712

45. guanosine-5-triphosphate,3-diphosphate diphosphatase (GTPDPDP), EC 3.6.1.40
   Guanosine 3-diphosphate 5-triphosphate + Water => proton + hydrogenphosphate + Guanosine 3,5-bis(diphosphate)  (cytosol)
   Genes: Escherichia_coli_536A__.RAST.CDS.1804

46. guanosine-3,5-bis(diphosphate) 3-diphosphatase (PPGPPDP), EC 3.1.7.2
   Water + Guanosine 3,5-bis(diphosphate) => GDP + Diphosphate  (cytosol)
   Genes: Escherichia_coli_536A__.RAST.CDS.5047 or Escherichia_coli_536A__.RAST.CDS.2806

47. Inosine hydrolase (INSH), EC 3.2.2.8
   Water + Inosine => Hypoxanthine + D-ribose  (cytosol)
   Genes: Escherichia_coli_536A__.RAST.CDS.659 or Escherichia_coli_536A__.RAST.CDS.4707

48. Nucleoside-Diphosphate Kinase (ATP:GDP) (NDPK1), EC 2.7.4.6
   ATP + GDP <=> ADP + GTP  (cytosol)
   Genes: Escherichia_coli_536A__.RAST.CDS.2512

49. 5-Nucleotidase (dAMP) (NTD6), EC 3.1.3.5, 3.1.3.89
   dAMP(2-) + Water => 2-deoxyadenosine + hydrogenphosphate  (cytosol)
   Genes: Escherichia_coli_536A__.RAST.CDS.108 or Escherichia_coli_536A__.RAST.CDS.3005

50. Deoxyadenosine Deaminase (DADA), EC 3.5.4.4
   2-deoxyadenosine + Water + proton => Deoxyinosine + Ammonium  (cytosol)
   Genes: Escherichia_coli_536A__.RAST.CDS.2045

51. 5-Nucleotidase (AMP) (NTD7), EC 3.1.3.5
   AMP + Water => Adenosine + hydrogenphosphate  (cytosol)
   Genes: Escherichia_coli_536A__.RAST.CDS.3005 or Escherichia_coli_536A__.RAST.CDS.108

52. 5-Nucleotidase (dGMP) (NTD8), EC 3.1.3.5, 3.1.3.89
   dGMP + Water => Deoxyguanosine + hydrogenphosphate  (cytosol)
   Genes: Escherichia_coli_536A__.RAST.CDS.3005 or Escherichia_coli_536A__.RAST.CDS.108

53. Ribonucleoside-Diphosphate Reductase (ADP) (RNDR1), EC 1.17.4.1
   ADP + Reduced thioredoxin => dADP + Water + Oxidized thioredoxin  (cytosol)
   Genes: Escherichia_coli_536A__.RAST.CDS.4632 or (Escherichia_coli_536A__.RAST.CDS.4347 and Escherichia_coli_536A__.RAST.CDS.4346 and Escherichia_coli_536A__.RAST.CDS.4348) or Escherichia_coli_536A__.RAST.CDS.4633

54. adenylate kinase (dATP) (ADK7)
   AMP + dATP <=> ADP + dADP  (cytosol)
   Genes: 562.374.5513_17.peg

55. guanylate kinase (GMPdATP) (GK2), EC 2.7.4.8
   dATP + GMP <=> dADP + GDP  (cytosol)
   Genes: Escherichia_coli_536A__.RAST.CDS.1627 or Escherichia_coli_536A__.RAST.CDS.5049

56. Nucleoside-Diphosphate Kinase (ATP:dADP) (NDPK8), EC 2.7.4.6
   ATP + dADP <=> ADP + dATP  (cytosol)
   Genes: Escherichia_coli_536A__.RAST.CDS.2512

57. ATP:AMP Phosphotransferase Ec:2.7.4.11 (r0345)
   ATP + dAMP(2-) <=> ADP + dADP  (cytosol)
   Genes: Escherichia_coli_536A__.RAST.CDS.2999

58. Ribonucleoside-Diphosphate Reductase (GDP) (RNDR2), EC 1.17.4.1
   GDP + Reduced thioredoxin => dGDP + Water + Oxidized thioredoxin  (cytosol)
   Genes: Escherichia_coli_536A__.RAST.CDS.4632 or (Escherichia_coli_536A__.RAST.CDS.4346 and Escherichia_coli_536A__.RAST.CDS.4347 and Escherichia_coli_536A__.RAST.CDS.4348) or Escherichia_coli_536A__.RAST.CDS.4633

59. Ribonucleoside-Diphosphate Reductase (UDP) (RNDR4), EC 1.17.4.1
   Reduced thioredoxin + UDP => dUDP + Water + Oxidized thioredoxin  (cytosol)
   Genes: Escherichia_coli_536A__.RAST.CDS.4632 or (Escherichia_coli_536A__.RAST.CDS.4346 and Escherichia_coli_536A__.RAST.CDS.4347 and Escherichia_coli_536A__.RAST.CDS.4348) or Escherichia_coli_536A__.RAST.CDS.4633

60. ribonucleoside-triphosphate reductase (ATP) (RNTR1), EC 1.17.4.2
   ATP + Reduced thioredoxin => dATP + Water + Oxidized thioredoxin  (cytosol)
   Genes: Escherichia_coli_536A__.RAST.CDS.250

61. ribonucleoside-triphosphate reductase (GTP) (RNTR2), EC 1.17.4.2
   GTP + Reduced thioredoxin => dGTP + Water + Oxidized thioredoxin  (cytosol)
   Genes: Escherichia_coli_536A__.RAST.CDS.250

62. Sulfate Adenylyltransferase (SADT), EC 2.7.7.4
   ATP + proton + sulfate => 5-adenylyl sulfate(2-) + Diphosphate  (cytosol)
   Genes: 562.374.3941_10.peg or 562.374.3942_9.peg

63. Adenylyl-Sulfate Kinase (ADSK), EC 2.7.1.25
   5-adenylyl sulfate(2-) + ATP => ADP + proton + Phosphoadenosine phosphosulfate  (cytosol)
   Genes: 562.374.3943.peg

64. Thymidine Kinase (ATP:Thymidine) (TMDK1), EC 2.7.1.145, 2.7.1.21
   ATP + Thymidine => ADP + dTMP + proton  (cytosol)
   Genes: Escherichia_coli_536A__.RAST.CDS.74

65. UMP Kinase (UMPK), EC 2.7.4.14, 2.7.4.22, 2.7.4.4
   ATP + UMP <=> ADP + UDP  (cytosol)

66. Adenylosuccinate Synthase (ADSS), EC 6.3.4.4
   L-aspartate + GTP + IMP => N6-(1,2-Dicarboxyethyl)-AMP + GDP + 2 proton + hydrogenphosphate  (cytosol)
   Genes: 562.374.2697.peg

67. ITPcytidine 5-phosphotransferase (CYTDK3), EC 2.7.4.14
   Cytidine + ITP(3-) => CMP + proton + IDP(3-)  (cytosol)
   Genes: Escherichia_coli_536A__.RAST.CDS.4190

68. Nucleoside-Diphosphate Kinase (ATP:IDP) (NDPK9), EC 2.7.4.6
   ATP + IDP(3-) <=> ADP + ITP(3-)  (cytosol)
   Genes: Escherichia_coli_536A__.RAST.CDS.2512

69. Guanylate Kinase (GMP:ATP) (GK1), EC 2.7.4.8
   ATP + GMP <=> ADP + GDP  (cytosol)
   Genes: Escherichia_coli_536A__.RAST.CDS.5049 or Escherichia_coli_536A__.RAST.CDS.1627

70. GMP Reductase (GMPR), EC 1.7.1.7
   GMP + 2 proton + Nicotinamide adenine dinucleotide phosphate - reduced => IMP + Nicotinamide adenine dinucleotide phosphate + Ammonium  (cytosol)
   Genes: 562.374.2199.peg

71. IMP Dehydrogenase (IMPD), EC 1.1.1.205
   Water + IMP + Nicotinamide adenine dinucleotide => proton + Nicotinamide adenine dinucleotide - reduced + Xanthosine 5-phosphate  (cytosol)
   Genes: 562.374.3123_19.peg

72. GMP Synthase (GMPS2), EC 6.3.5.2
   ATP + L-glutamine + Water + Xanthosine 5-phosphate => AMP + L-glutamate + GMP + 2 proton + Diphosphate  (cytosol)
   Genes: 562.374.3124_17.peg

73. 5-Nucleotidase (GMP) (NTD9), EC 3.1.3.5
   GMP + Water => Guanosine + hydrogenphosphate  (cytosol)
   Genes: Escherichia_coli_536A__.RAST.CDS.108 or Escherichia_coli_536A__.RAST.CDS.3005

74. Guanosine ribohydrolase (GNNUC), EC 3.2.2.1
   Guanosine + Water => Guanine + D-ribose  (cytosol)
   Genes: Escherichia_coli_536A__.RAST.CDS.4707 or Escherichia_coli_536A__.RAST.CDS.659

75. guanosine kinase (GSNK), EC 2.7.1.73
   ATP + Guanosine => ADP + GMP + proton  (cytosol)
   Genes: Escherichia_coli_536A__.RAST.CDS.3002

76. 5-Nucleotidase (XMP) (NTD10), EC 3.1.3.5
   Water + Xanthosine 5-phosphate => hydrogenphosphate + xanthosine  (cytosol)
   Genes: Escherichia_coli_536A__.RAST.CDS.3005 or Escherichia_coli_536A__.RAST.CDS.108

77. Xanthosine hydrolase (XTSNH), EC 3.2.2.8
   Water + xanthosine => D-ribose + Xanthine  (cytosol)
   Genes: Escherichia_coli_536A__.RAST.CDS.4707 or Escherichia_coli_536A__.RAST.CDS.659